EMBL GEMs Bacillus manliponensis JCM 15802: Glyoxylate Metabolism
Organism: Bacillus manliponensis JCM 15802
3 reactions and 3 genes.
The model file names no subsystems; reactions are grouped by the subsystem or pathway that their identifiers have in BiGG, VMH, KEGG or MetaCyc, so a group may be only a fragment of its pathway.

1. Glycerate kinase (GLYCK), EC 2.7.1.31
   ATP + (R)-Glycerate => 3-Phospho-D-glycerate + ADP + H+  (cytosol)
   Genes: WP_034641346.1 or WP_034641869.1

2. Glycolate dehydrogenase (NAD) (GLYCLTDx), EC 1.1.1.79
   Glyoxylate + H+ + Nicotinamide adenine dinucleotide - reduced => Glycolate + Nicotinamide adenine dinucleotide  (cytosol)
   Genes: WP_034644043.1

3. Glycolate dehydrogenase (NADP) (GLYCLTDy), EC 1.1.1.79
   Glyoxylate + H+ + Nicotinamide adenine dinucleotide phosphate - reduced => Glycolate + Nicotinamide adenine dinucleotide phosphate  (cytosol)
   Genes: WP_034644043.1

Genes: WP_034641346.1, WP_034641869.1, WP_034644043.1